Lipopolysaccharide Biosynthesis / Recycling in Kordiimonas lipolytica M41
Subsystem of EMBL GEMs Kordiimonas lipolytica M41, a genome-scale metabolic model of Kordiimonas lipolytica M41. It holds 4 reactions.
The model file names no subsystems; reactions are grouped by the subsystem or pathway that their identifiers have in BiGG, VMH, KEGG or MetaCyc, so a group may be only a fragment of its pathway.

reaction | equation | compartment | EC | gene rule | PMID
Galactosyltransferase LPS O antigen biosynthesis | Undecaprenyl phosphate + UDPgalactose → UMP + Undecaprenyl-diphosphate-galactose | cytosol | - | - | -
Rhamnosyl transferase LPS O antigen biosynthesis | DTDP-L-rhamnose + Undecaprenyl-diphosphate-galactose → DTDP + H+ + Undecaprenyl-diphosphate-galactose-rhamnose | cytosol | - | - | -
Mannosyl transferase LPS O antigen biosynthesis | GDP-D-mannose + Undecaprenyl-diphosphate-galactose-rhamnose → GDP + H+ + Undecaprenyl-diphosphate-galactose-rhamnose-mannose | cytosol | - | - | -
Abequosyl transferase LPS O antigen biosynthesis | Undecaprenyl-diphosphate-galactose-rhamnose-mannose + CDP-abequose → CDP + H+ + Undecaprenyl diphosphate galactose-rhamnose-mannose-abequose | cytosol | - | - | -